Riboflavin biosynthesis in Penicillium nalgiovense

Class: Cofactor biosynthesis. Proteins placed by automatic annotation (unreviewed entries).

Sub-pathway: 2-hydroxy-3-oxobutyl phosphate from D-ribulose 5-phosphate
Step 1 of 1: 3,4-dihydroxy-2-butanone-4-phosphate synthase (EC 4.1.99.12). Genes: PENNAL_c0001G06552 (A0A1V6ZAQ2)
  D-ribulose 5-phosphate = (2S)-2-hydroxy-3-oxobutyl phosphate + formate + H(+) [RHEA:18457]

Sub-pathway: riboflavin from 2-hydroxy-3-oxobutyl phosphate and 5-amino-6-(D-ribitylamino)uracil
Step 1 of 2: 6,7-dimethyl-8-ribityllumazine synthase (EC 2.5.1.78). Genes: PENNAL_c0081G06381 (A0A1V6XGK9)
  (2S)-2-hydroxy-3-oxobutyl phosphate + 5-amino-6-(D-ribitylamino)uracil = 6,7-dimethyl-8-(1-D-ribityl)lumazine + phosphate + 2 H2O + H(+) [RHEA:26152]
